# Carbon fixation pathways in prokaryotes - Streptomyces argyrophylli
KEGG pathway sarg00720
Organism: Streptomyces argyrophylli (Prokaryotes > Bacteria > Actinomycetota > Streptomyces)
Projected from a reference pathway through KEGG orthologs, so not all of it need apply to this organism.
Class: Metabolism > Energy metabolism

[Phosphate acetyltransferase-acetate kinase pathway, acetyl-CoA => acetate (module M00579, complete in this genome)]
1) Acetyl-CoA <=> Acetyl phosphate. Acetyl-CoA + Orthophosphate <=> CoA + Acetyl phosphate (R00230, EC 2.3.1.8). Catalysed by phosphate acetyltransferase: pta (HKX69_10660).
2) Acetyl phosphate <=> Acetate. ATP + Acetate <=> ADP + Acetyl phosphate (R00315, EC 2.7.2.1). Catalysed by acetate kinase: HKX69_10665.

[Reductive citrate cycle (Arnon-Buchanan cycle) (module M00173, partly present)]
1) Acetyl-CoA => Pyruvate. 2 Reduced ferredoxin + Acetyl-CoA + CO2 + 2 H+ <=> 2 Oxidized ferredoxin + Pyruvate + CoA (R01196, EC 1.2.7.11). Catalysed by 2-oxoglutarate/2-oxoacid ferredoxin oxidoreductase subunit alpha: HKX69_14355; 2-oxoglutarate/2-oxoacid ferredoxin oxidoreductase subunit beta: HKX69_14360.
2) Pyruvate => Phosphoenolpyruvate. ATP + Pyruvate + Orthophosphate <=> AMP + Phosphoenolpyruvate + Diphosphate (R00206, EC 2.7.9.1). Catalysed by pyruvate, orthophosphate dikinase: HKX69_00310, HKX69_23600, HKX69_33530.
3) Phosphoenolpyruvate => Oxaloacetate. Orthophosphate + Oxaloacetate <=> H2O + Phosphoenolpyruvate + CO2 (R00345, EC 4.1.1.31). Catalysed by phosphoenolpyruvate carboxylase: ppc (HKX69_20125).
  Alternative to steps 2-3: Pyruvate => Oxaloacetate. ATP + Pyruvate + HCO3- <=> ADP + Orthophosphate + Oxaloacetate (R00344, EC 6.4.1.1). Catalysed by pyruvate carboxylase: HKX69_02110.
4) Oxaloacetate => (S)-Malate. (S)-Malate + NAD+ <=> Oxaloacetate + NADH + H+ (R00342, EC 1.1.1.37). Catalysed by malate dehydrogenase: HKX69_13315.
5) (S)-Malate <=> Fumarate. (S)-Malate <=> Fumarate + H2O (R01082, EC 4.2.1.2). Catalysed by fumarate hydratase, class I: HKX69_12335; fumarate hydratase, class II: HKX69_12350.
6) Fumarate <=> Succinate. Quinone + Succinate <=> Hydroquinone + Fumarate (R02164, EC 1.3.5.1). Catalysed by succinate dehydrogenase flavoprotein subunit: HKX69_03510, HKX69_12195, HKX69_13165; succinate dehydrogenase iron-sulfur subunit: HKX69_03505, HKX69_12200, HKX69_13170; succinate dehydrogenase cytochrome b subunit: HKX69_03515, sdhC (HKX69_13155); succinate dehydrogenase membrane anchor subunit: HKX69_13160.
7) Succinate => Succinyl-CoA. ATP + Succinate + CoA <=> ADP + Orthophosphate + Succinyl-CoA (R00405, EC 6.2.1.5). Catalysed by succinyl-CoA synthetase alpha subunit: sucD (HKX69_05105), sucD (HKX69_13515); succinyl-CoA synthetase beta subunit: sucC (HKX69_05110), sucC (HKX69_13520).
8) Succinyl-CoA => 2-Oxoglutarate. 2 Reduced ferredoxin + Succinyl-CoA + CO2 + 2 H+ <=> 2 Oxidized ferredoxin + 2-Oxoglutarate + CoA (R01197, EC 1.2.7.11, 1.2.7.3). Catalysed by 2-oxoglutarate/2-oxoacid ferredoxin oxidoreductase subunit alpha: HKX69_14355; 2-oxoglutarate/2-oxoacid ferredoxin oxidoreductase subunit beta: HKX69_14360.
9) 2-Oxoglutarate => Isocitrate. Isocitrate + NADP+ <=> 2-Oxoglutarate + CO2 + NADPH + H+ (R00267, EC 1.1.1.42). Catalysed by isocitrate dehydrogenase: HKX69_03935.
10) Isocitrate => cis-Aconitate. Isocitrate <=> cis-Aconitate + H2O (R01900, EC 4.2.1.3). Catalysed by aconitate hydratase A / 2-methylisocitrate dehydratase: acnA (HKX69_07725).
11) cis-Aconitate => Citrate. Citrate <=> cis-Aconitate + H2O (R01325, EC 4.2.1.3). Catalysed by aconitate hydratase A / 2-methylisocitrate dehydratase: acnA.
12) Citrate => (3S)-Citryl-CoA. Reaction R01322. No gene is listed for this step.
13) (3S)-Citryl-CoA => Oxaloacetate + Acetyl-CoA. Reaction R00354. No gene is listed for this step.

[Further reactions]
  (S)-Methylmalonyl-CoA => (R)-Methylmalonyl-CoA. (R)-Methylmalonyl-CoA <=> (S)-Methylmalonyl-CoA (R02765, EC 5.1.99.1). Catalysed by methylmalonyl-CoA/ethylmalonyl-CoA epimerase: HKX69_08155, mce (HKX69_10775).
  (R)-Methylmalonyl-CoA <=> Succinyl-CoA (R00833, EC 5.4.99.2). Catalysed by methylmalonyl-CoA mutase: HKX69_07990, scpA (HKX69_07995); methylmalonyl-CoA mutase, N-terminal domain: HKX69_13100, HKX69_17105.
  Acetoacetyl-CoA => Acetyl-CoA. 2 Acetyl-CoA <=> CoA + Acetoacetyl-CoA (R00238, EC 2.3.1.9). Catalysed by acetyl-CoA C-acetyltransferase: HKX69_04655, HKX69_10770, HKX69_20445.
  10-Formyltetrahydrofolate => 5,10-Methenyltetrahydrofolate. 5,10-Methenyltetrahydrofolate + H2O <=> 10-Formyltetrahydrofolate + H+ (R01655, EC 3.5.4.9). Catalysed by methylenetetrahydrofolate dehydrogenase (NADP+) / methenyltetrahydrofolate cyclohydrolase: HKX69_02490, HKX69_13340.
  5,10-Methenyltetrahydrofolate => 5,10-Methylenetetrahydrofolate. 5,10-Methylenetetrahydrofolate + NADP+ <=> 5,10-Methenyltetrahydrofolate + NADPH (R01220, EC 1.5.1.5). Catalysed by methylenetetrahydrofolate dehydrogenase (NADP+) / methenyltetrahydrofolate cyclohydrolase: HKX69_02490, HKX69_13340.
  5,10-Methylenetetrahydrofolate => 5-Methyltetrahydrofolate. 5-Methyltetrahydrofolate + NAD+ <=> 5,10-Methylenetetrahydrofolate + NADH + H+ (R07168, EC 1.5.1.54). Catalysed by methylenetetrahydrofolate reductase (NADH): HKX69_05615, metF (HKX69_25420).
  Acetate => Acetyl-CoA. ATP + Acetate + CoA <=> AMP + Diphosphate + Acetyl-CoA (R00235, EC 6.2.1.1). Catalysed by acetyl-CoA synthetase: HKX69_06860, acs (HKX69_15640), acsA (HKX69_33735).

[Modules complete in this genome]
  Phosphate acetyltransferase-acetate kinase pathway, acetyl-CoA => acetate (M00579)
